Organism: Olea europaea
Source: MapMan bin assignment (PLAZA 5.0)

Genes assigned to this bin (1):
- Oeu043307.2

MapMan bin: Protein biosynthesis > ribosome biogenesis > large ribosomal subunit (LSU) > LSU processome > pre-60S ribosomal subunit nuclear export > NOC export complexes > component NOC2
Identifier: 17.1.2.2.2.1.2
Parent bin: Protein biosynthesis > ribosome biogenesis > large ribosomal subunit (LSU) > LSU processome > pre-60S ribosomal subunit nuclear export > NOC export complexes
